Ubiquitin mediated proteolysis - Thermochaetoides thermophila
KEGG pathway cthr04120
Organism: Thermochaetoides thermophila (Eukaryotes > Fungi > Ascomycetes > Sordariomycetes)
The steps and any description are KEGG's general ones. This genome's genes are matched to them by orthology.
Class: Genetic Information Processing > Folding, sorting and degradation

[Genes]
CTHT_0018840: 40S ribosomal protein S27a-like protein [K02977]
CTHT_0030680: hypothetical protein [K03178; EC 6.2.1.45]
CTHT_0025850: hypothetical protein [K10684; EC 6.2.1.45]
CTHT_0001750: ubiquitin-activating enzyme-like protein [K10685; EC 6.2.1.45]
CTHT_0057060: hypothetical protein [K10686; EC 6.2.1.64]
CTHT_0034330: hypothetical protein [K10573; EC 2.3.2.23]
CTHT_0059150: hypothetical protein [K06688; EC 2.3.2.23]
CTHT_0016670: putative ubiquitin protein [K06689; EC 2.3.2.23]
CTHT_0035290: ubiquitin conjugating enzyme-like protein [K10575; EC 2.3.2.23]
CTHT_0065240: putative ubiquitin carrier protein [K04555; EC 2.3.2.23]
CTHT_0040610: putative ubiquitin carrier protein [K10576; EC 2.3.2.23]
CTHT_0063140: putative ubiquitin carrier protein [K10577]
CTHT_0066150: ubiquitin conjugating enzyme-like protein [K10578; EC 2.3.2.23]
CTHT_0046550: hypothetical protein [K04554; EC 2.3.2.23]
CTHT_0068810: putative ubiquitin carrier protein [K04649; EC 2.3.2.23]
CTHT_0051670: putative ubiquitin protein [K10579; EC 2.3.2.34]
CTHT_0013270: putative ubiquitin carrier protein [K10580; EC 2.3.2.23]
CTHT_0028710: putative ubiquitin carrier protein [K02207; EC 2.3.2.23]
CTHT_0009500: small conjugating protein ligase-like protein [K10585; EC 2.3.2.23]
CTHT_0042980: hypothetical protein [K10589; EC 2.3.2.26]
CTHT_0043540: ubiquitin-protein ligase-like protein [K10590; EC 2.3.2.26]
CTHT_0046110: E3 ubiquitin-protein ligase RSP5-like protein [K10591; EC 2.3.2.26]
CTHT_0005350: E3 ubiquitin protein ligase TOM1-like protein [K10592; EC 2.3.2.26]
CTHT_0001560: putative ubiquitin fusion degradation protein [K10597; EC 2.3.2.27]
CTHT_0036200: hypothetical protein [K09561; EC 2.3.2.27]
CTHT_0070810: putative cis-trans protein [K10598; EC 5.2.1.8]
CTHT_0072540: hypothetical protein [K10599; EC 2.3.2.27]
CTHT_0070280: hypothetical protein [K04706; EC 2.3.2.-]
CTHT_0068020: hypothetical protein [K10601; EC 2.3.2.27]
CTHT_0023610: hypothetical protein [K03868; EC 2.3.2.32]
CTHT_0039150: ubiquitin-protein ligase-like protein [K03347]
CTHT_0027110: hypothetical protein [K03094]
CTHT_0019790: hypothetical protein [K03362]
CTHT_0021870: hypothetical protein [K03362]
CTHT_0069810: hypothetical protein [K03361]
CTHT_0064130: hypothetical protein [K03361]
CTHT_0021800: hypothetical protein [K10259]
CTHT_0068880: hypothetical protein [K03360]
CTHT_0006430: putative elongin-C protein [K03872]
CTHT_0072900: putative ubiquitin-protein [K03869]
CTHT_0025600: ubiquitin ligase activity-like protein [K10609]
CTHT_0036510: hypothetical protein [K10610]
CTHT_0003290: anaphase-promoting complex subunit-like protein [K03349]
CTHT_0058150: putative cell division control protein [K03363]
CTHT_0066310: hypothetical protein [K03364]
CTHT_0020110: anaphase-promoting complex-like protein [K03348]
CTHT_0022660: anaphase-promoting complex subunit-like protein [K03350]
CTHT_0026320: anaphase-promoting complex-like protein [K03351]
CTHT_0029320: anaphase-promoting complex-like protein [K03353]
CTHT_0028570: hypothetical protein [K03355]
CTHT_0007590: anaphase promoting complex subunit 10-like protein [K03357]
